Fructose and mannose metabolism - Rickettsia typhi B9991CWPP
KEGG pathway rtb00051
Organism: Rickettsia typhi B9991CWPP (Prokaryotes > Bacteria > Alphaproteobacteria > Rickettsia)
Genes are placed on KEGG's reference pathway by orthology. The organism may not use every step.
Class: Metabolism > Carbohydrate metabolism

## Reactions
- D-Mannose 6-phosphate <=> D-Mannose 1-phosphate (R01818, EC 5.4.2.8). Catalysed by phosphomannomutase: RTB9991CWPP_02415.
- D-Allose 6-phosphate <=> D-Allulose 6-phosphate (R09030, EC 5.3.1.6). Catalysed by ribose 5-phosphate isomerase B: RTB9991CWPP_01415.
